EMBL GEMs Kitasatospora setae KM 6054: Valine, leucine, and isoleucine metabolism
Organism: Kitasatospora setae KM 6054
21 reactions and 20 genes.
The model file names no subsystems; reactions are grouped by the subsystem or pathway that their identifiers have in BiGG, VMH, KEGG or MetaCyc, so a group may be only a fragment of its pathway.

1. 3-hydroxyisobutyryl-CoA hydrolase, EC 3.1.2.4
   H2O + (S)-3-Hydroxyisobutyryl-CoA -> CoA + H+ + 3-Hydroxy-2-methylpropanoate  (cytosol)
   Genes: WP_014138526.1

2. 3-hydroxyisobutyrate dehydrogenase, EC 1.1.1.35
   NAD+ + 3-Hydroxy-2-methylpropanoate -> H+ + NADH + (S)-Methylmalonate semialdehyde  (cytosol)

3. Acetolactate synthase, EC 2.2.1.6
   H+ + 2 Pyruvate -> (S)-2-Acetolactate + CO2  (cytosol)
   Genes: (WP_014138195.1 and WP_033259134.1) or (WP_014140574.1 and WP_033259134.1)

4. Ketol-acid reductoisomerase (2,3-dihydroxy-3-methylbutanoate), EC 1.1.1.86
   (R)-2,3-Dihydroxy-3-methylbutanoate + NADP+ <-> (S)-2-Acetolactate + H+ + NADPH  (cytosol)
   Genes: WP_014138197.1

5. Acyl CoA dehydrogenase  isobutyryl CoA, EC 1.3.99.2
   O2 + 2 Isobutyryl-CoA -> 2 H2O + 2 2-Methylprop-2-enoyl-CoA  (cytosol)
   Genes: WP_014133843.1 or WP_014135810.1

6. Dihydroxy-acid dehydratase (2,3-dihydroxy-3-methylbutanoate), EC 4.2.1.9
   (R)-2,3-Dihydroxy-3-methylbutanoate -> 3-Methyl-2-oxobutanoate + H2O  (cytosol)
   Genes: WP_014136500.1 or WP_014138793.1

7. 2-isopropylmalate synthase, EC 2.3.3.13
   3-Methyl-2-oxobutanoate + Acetyl-CoA + H2O -> 3-Carboxy-3-hydroxy-4-methylpentanoate + CoA + H+  (cytosol)
   Genes: WP_014135674.1 or WP_014138205.1

8. 2-isopropylmalate hydratase, EC 4.2.1.33
   2-Isopropylmaleate + H2O <-> 3-Carboxy-3-hydroxy-4-methylpentanoate  (cytosol)
   Genes: WP_014138217.1 and WP_014138218.1

9. Valine dehydrogenase, EC 1.4.1.23, 1.4.1.9
   H2O + NAD+ + L-Valine <-> 3-Methyl-2-oxobutanoate + H+ + NADH + Ammonium  (cytosol)
   Genes: WP_033259393.1

10. Valine transaminase, EC 2.6.1.6
   2-Oxoglutarate + L-Valine <-> 3-Methyl-2-oxobutanoate + L-Glutamate  (cytosol)
   Genes: WP_014134610.1 or WP_014135946.1 or WP_014138203.1

11. Isoleucine transaminase, EC 2.6.1.42
   2-Oxoglutarate + L-Isoleucine <-> (S)-3-Methyl-2-oxopentanoate + L-Glutamate  (cytosol)
   Genes: WP_014134610.1 or WP_014135946.1 or WP_014138203.1

12. Leucine transaminase, EC 2.6.1.67
   2-Oxoglutarate + L-Leucine <-> 4-Methyl-2-oxopentanoate + L-Glutamate  (cytosol)
   Genes: WP_014134610.1 or WP_014138203.1

13. Leucine transaminase (irreversible), EC 2.6.1.67
   4-Methyl-2-oxopentanoate + L-Glutamate -> 2-Oxoglutarate + L-Leucine  (cytosol)
   Genes: WP_014135946.1

14. L leucine dehydrogenase, EC 1.4.1.9
   H2O + L-Leucine + NAD+ <-> 4-Methyl-2-oxopentanoate + H+ + NADH + Ammonium  (cytosol)
   Genes: WP_033259393.1

15. 3-isopropylmalate dehydrogenase, EC 1.1.1.85
   3-Carboxy-2-hydroxy-4-methylpentanoate + NAD+ -> 3-Carboxy-4-methyl-2-oxopentanoate + H+ + NADH  (cytosol)
   Genes: WP_014138202.1

16. 2-Oxo-4-methyl-3-carboxypentanoate decarboxylation, EC 1.1.1.85
   3-Carboxy-4-methyl-2-oxopentanoate + H+ -> 4-Methyl-2-oxopentanoate + CO2  (cytosol)
   Genes: none (spontaneous)

17. 3-isopropylmalate dehydratase, EC 4.2.1.33
   3-Carboxy-2-hydroxy-4-methylpentanoate <-> 2-Isopropylmaleate + H2O  (cytosol)
   Genes: WP_014138217.1 and WP_014138218.1

18. L-threonine deaminase, EC 4.3.1.19
   L-Threonine -> 2-Oxobutanoate + Ammonium  (cytosol)
   Genes: WP_014136424.1 or WP_014137813.1

19. 2-aceto-2-hydroxybutanoate synthase, EC 2.2.1.6
   2-Oxobutanoate + H+ + Pyruvate -> (S)-2-Aceto-2-hydroxybutanoate + CO2  (cytosol)

20. Ketol-acid reductoisomerase (2-Acetolactate), EC 1.1.1.86
   (S)-2-Aceto-2-hydroxybutanoate + H+ + NADPH <-> (R)-2,3-Dihydroxy-3-methylpentanoate + NADP+  (cytosol)
   Genes: WP_014138197.1

21. Dihydroxy-acid dehydratase (2,3-dihydroxy-3-methylpentanoate), EC 4.2.1.9
   (R)-2,3-Dihydroxy-3-methylpentanoate -> (S)-3-Methyl-2-oxopentanoate + H2O  (cytosol)
   Genes: WP_014136500.1 or WP_014138793.1

Genes: WP_014138526.1, WP_014138195.1, WP_033259134.1, WP_014140574.1, WP_014133843.1, WP_014135810.1, WP_014136500.1, WP_014138793.1, WP_014134610.1, WP_014135946.1, WP_014138203.1, WP_014138202.1, WP_014138217.1, WP_014138218.1, WP_014135674.1, WP_014138205.1, WP_014138197.1, WP_033259393.1, WP_014136424.1, WP_014137813.1